L-kynurenine degradation in Yoonia sediminilitoris

Class: Amino-acid degradation. Proteins placed by automatic annotation (unreviewed entries).

Sub-pathway: L-alanine and anthranilate from L-kynurenine
Step 1 of 1: kynureninase (EC 3.7.1.3). Genes: C8N45_106101 (A0A2T6KFX4)
  L-kynurenine + H2O = anthranilate + L-alanine + H(+) [RHEA:16813]
  3-hydroxy-L-kynurenine + H2O = 3-hydroxyanthranilate + L-alanine + H(+) [RHEA:25143]
